Pathway: Fanconi anemia pathway - Zea mays (maize)
KEGG pathway zma03460
Organism: Zea mays (maize) (Eukaryotes > Plants > Monocots > Grass family)
Projected from a reference pathway through KEGG orthologs, so not all of it need apply to this organism.
Class: Genetic Information Processing > Replication and repair

The Fanconi anemia pathway is required for the efficient repair of damaged DNA, especially interstrand cross-links (ICLs). DNA ICL is directly recognized by FANCM and associated proteins, that recruit the FA core complex. The FA core complex monoubiquitinates FANCD2 and FANCI. The monoubiquitinated FANCD2/FANCI becomes an active form and interacts with a series of DNA repair proteins and facilitates downstream repair pathways. Fanconi anemia is caused by mutations in one of at least 13 FA genes and is characterized by congenital growth abnormalities, bone marrow failure and cancer predisposition.

Interactions and regulation (reference wiring, genes placed by orthology):
- Key: -> activation, -| inhibition, => induced expression, =| repressed expression, --- binding, -+- dissociation, ..> indirect effect, -/- lost interaction, ... state change.
- 103626462 [ATR] phosphorylates 103654570 [FANCM] and 103634632 [FANCI]
- 103654570 [FANCM] --- 100277645 [APITD1]/103646301 [STRA13]
- 103640814 [WDR48]/103650664 [WDR48] -| 100192745 [FANCL]
- 100192364 [TELO2] -> 103626462 [ATR]
- The complex of 103654570 [FANCM] + 100192745 [FANCL] + 100286132 [UBE2T] + 100277645 [APITD1]/103646301 [STRA13] ubiquitinates 103634632 [FANCI] and 103648272 [FANCD2]
- 103648272 [FANCD2] -> 103641455 [BRCA2]; 100381803 [FAN1]
- 100381803 [FAN1] -> the complex of 103636271 [MLH1] + 103653697 [PMS2]
- the complex of 100274706 [BLM]/100280239 [BLM] + 100274087 [RMI1] + 100382562 [RMI2] + 100273582 [TOP3]/100383032 [TOP3] --- 103654570 [FANCM]; 100273584 [RFA1] group (100273584 [RFA1], 100280726 [RFA1], 100285427 [RFA1], 100383373 [RFA1], 100272286 [RFA2], 100285013 [RFA2], 100285903 [RFA2], 103627452 [RFA2], 100126965 [RPA3], 100283481 [RPA3], 100285910 [RPA3])
- 103633141 [BRIP1] --- 103641455 [BRCA2]
- 103633141 [BRIP1] -> the complex of 103636271 [MLH1] + 103653697 [PMS2]
- 103641455 [BRCA2] -> 100284087 [RAD51L2]

Genes:
- 100126965: uncharacterized protein LOC100126965 [K10740]
- 100192364: telomere length regulation protein TEL2 homolog [K11137]
- 100192592: DNA excision repair protein ERCC-1 [K10849]
- 100192745: ubiquitin ligase protein FANCL [K10606; EC 2.3.2.27]
- 100192883: DNA repair endonuclease UVH1 isoform X1 [K10848; EC 3.1.-.-]
- 100193415: uncharacterized protein LOC100193415 [K15078; EC 3.6.1.-]
- 100216934: crossover junction endonuclease MUS81 [K08991; EC 3.1.22.-]
- 100272286: uncharacterized protein LOC100272286 [K10739]
- 100273582: uncharacterized protein LOC100273582 [K03165; EC 5.6.2.1]
- 100273584: Replication protein [K07466]
- 100274087: uncharacterized protein LOC100274087 [K10990]
- 100274706: ATP-dependent DNA helicase Q-like 4A [K10901; EC 5.6.2.4]
- 100277645: uncharacterized protein LOC100277645 [K11511]
- 100280239: ATP-dependent DNA helicase Q-like [K10901; EC 5.6.2.4]
- 100280726: uncharacterized protein LOC100280726 [K07466]
- 100283481: uncharacterized protein LOC100283481 [K10740]
- 100284087: DNA repair protein RAD51 [K10870]
- 100284153: holiday junction resolvase, S1x1p, URI domain nuclease isoform 1 [K15078; EC 3.6.1.-]
- 100285013: OB-fold nucleic acid binding domain containing protein [K10739]
- 100285427: uncharacterized protein LOC100285427 [K07466]
- 100285903: OB-fold nucleic acid binding domain containing protein [K10739]
- 100285910: uncharacterized protein LOC100285910 [K10740]
- 100286132: uncharacterized protein LOC100286132 [K13960; EC 2.3.2.23]
- 100381652: uncharacterized protein LOC100381652 [K03511; EC 2.7.7.7]
- 100381803: uncharacterized protein LOC100381803 [K15363; EC 3.1.21.-, 3.1.4.1]
- 100382562: uncharacterized protein LOC100382562 [K15365]
- 100383032: DNA topoisomerase 3-beta isoform X3 [K03165; EC 5.6.2.1]
- 100383373: uncharacterized protein LOC100383373 [K07466]
- 103626355: uncharacterized protein LOC100216631 isoform 1 [K03515; EC 2.7.7.-]
- 103626462: serine/threonine-protein kinase ATR [K06640; EC 2.7.11.1]
- 103627452: replication protein [K10739]
- 103633141: Fanconi anemia group J protein homolog [K15362; EC 5.6.2.3]
- 103633541: DNA polymerase zeta catalytic subunit isoform X1 [K02350; EC 2.7.7.7]
- 103634632: Fanconi anemia group I protein homolog isoform X1 [K10895]
- 103636271: DNA mismatch repair protein MLH1 isoform X1 [K08734]
- 103640146: DNA polymerase eta [K03509; EC 2.7.7.7]
- 103640814: WD repeat-containing protein 48 [K15361]
- 103641455: protein BREAST CANCER SUSCEPTIBILITY 2 homolog [K08775]
- 103645850: crossover junction endonuclease EME1 [K10882; EC 3.1.22.-]
- 103645937: DNA polymerase eta [K03509; EC 2.7.7.7]
- 103646301: centromere protein X [K15360]
- 103648272: Fanconi anemia group D2 protein homolog isoform X1 [K10891]
- 103648396: DNA polymerase eta [K03509; EC 2.7.7.7]
- 103650664: WD repeat-containing protein 48 isoform X1 [K15361]
- 103650756: crossover junction endonuclease MUS81 [K08991; EC 3.1.22.-]
- 103651191: DNA polymerase eta isoform X1 [K03509; EC 2.7.7.7]
- 103653697: DNA mismatch repair protein PMS1 isoform X1 [K10858]
- 103654570: DEAD-box ATP-dependent RNA helicase FANCM isoform X1 [K10896]
- 103655706: DNA polymerase eta [K03509; EC 2.7.7.7]
- 118473015: DNA polymerase eta-like [K03509; EC 2.7.7.7]
- 118474387: DNA polymerase eta-like [K03509; EC 2.7.7.7]
- 541709: DNA repair protein RAD51 homolog
- 541710: DNA repair protein RAD51 homolog
